Pathway: O-Antigen repeat unit biosynthesis - Hoyosella subflava
KEGG pathway asd00542
Organism: Hoyosella subflava (Prokaryotes > Bacteria > Actinomycetota > Hoyosella)
Derived from the reference map by orthology, which does not show that the pathway is active here.
Class: Metabolism > Glycan biosynthesis and metabolism

O-antigen is a repetitive glycan polymer synthesized as the most variable part in the lipopolysaccharide (LPS) biosynthesis (map00541). Structural diversity of O-antigen repeat units results from genetic diversity as summarized here for completely sequenced Escherichia coli genomes, many of which are for pathogenic strains.

Genes:
AS9A_3259: Undecaprenyl-phosphate alpha-N-acetylglucosaminyltransferase [K02851; EC 2.7.8.33, 2.7.8.35]
